DTTP biosynthesis in Xenorhabdus stockiae

Class: Pyrimidine metabolism. Proteins placed by automatic annotation (unreviewed entries).

Member: thymidylate synthase (EC 2.1.1.45). Genes: thyA (Xsto_01126, A0A2D0KT68)
  dUMP + (6R)-5,10-methylene-5,6,7,8-tetrahydrofolate = 7,8-dihydrofolate + dTMP [RHEA:12104]
